Urea cycle in Sporisorium graminicola

Class: Nitrogen metabolism. Proteins placed by automatic annotation (unreviewed entries).

Sub-pathway: L-ornithine and urea from L-arginine
Step 1 of 1: arginase (EC 3.5.3.1). Genes: EX895_005725 (A0A4U7KN56)
  L-arginine + H2O = urea + L-ornithine [RHEA:20569]
